A KEGG organism pathway
Organism: Celerinatantimonas diazotrophica (Prokaryotes > Bacteria > other Gammaproteobacteria > Celerinatantimonas)
Projected from a reference pathway through KEGG orthologs, so not all of it need apply to this organism.

[Reactions]
- Benzoyl phosphate => Benzoate. Benzoyl phosphate + H2O <=> Benzoate + Orthophosphate (R01421, EC 3.6.1.7). Catalysed by acylphosphatase: yccX (CEDIAZO_01936).
- Phenol => 4-Hydroxybenzoate. 4-Hydroxybenzoate <=> Phenol + CO2 (R01238, EC 4.1.1.61). Catalysed by vanillate/4-hydroxybenzoate decarboxylase subunit C: edcC (CEDIAZO_00538).
- Benzamide => Benzoate. Benzamide + H2O <=> Benzoate + Ammonia (R05590, EC 3.5.1.4). Catalysed by amidase: cnbH (CEDIAZO_00582).

The pathway described above: Aminobenzoate degradation - Celerinatantimonas diazotrophica
KEGG pathway cdiz00627
Class: Metabolism > Xenobiotics biodegradation and metabolism
